One subsystem of Gut microbiome atlas model msp_1121, a genome-scale metabolic model of unclassified Lachnospiraceae (metagenomic species pangenome msp_1121): 19 reactions.
The model file names no subsystems; reactions are grouped by the subsystem or pathway that their identifiers have in BiGG, VMH, KEGG or MetaCyc, so a group may be only a fragment of its pathway.

1. Acetyl-CoA:acetyl-CoA C-acetyltransferase, EC 2.3.1.9, 2.3.1.16
   CoA + 3-Oxohexanoyl-CoA => Acetyl-CoA + Butyryl-CoA  (cytosol)

2. Octanoyl-CoA:acetyl-CoA C-acyltransferase, EC 2.3.1.16
   CoA + 3-Oxodecanoyl-CoA => Acetyl-CoA + Octanoyl-CoA  (cytosol)

3. (S)-3-Hydroxydodecanoyl-CoA hydro-lyase, EC 4.2.1.17, 4.2.1.74
   (S)-3-Hydroxydodecanoyl-CoA <=> H2O + (2E)-Dodecenoyl-CoA  (cytosol)

4. (S)-3-Hydroxyhexadecanoyl-CoA:NAD+ oxidoreductase, EC 1.1.1.35, 1.1.1.211
   NAD + (S)-3-Hydroxyhexadecanoyl-CoA <=> NADH + H+ + 3-Oxopalmitoyl-CoA  (cytosol)

5. myristoyl-CoA:acetylCoA C-myristoyltransferase, EC 2.3.1.16, 2.3.1.155
   CoA + 3-Oxopalmitoyl-CoA => Acetyl-CoA + Myristoyl-CoA  (cytosol)

6. (S)-3-Hydroxyhexadecanoyl-CoA hydro-lyase, EC 4.2.1.17, 4.2.1.74
   (S)-3-Hydroxyhexadecanoyl-CoA <=> H2O + (2E)-Hexadecenoyl-CoA  (cytosol)

7. (S)-3-Hydroxytetradecanoyl-CoA hydro-lyase, EC 4.2.1.17, 4.2.1.74
   (S)-3-Hydroxytetradecanoyl-CoA <=> H2O + (2E)-Tetradecenoyl-CoA  (cytosol)

8. (S)-3-Hydroxydodecanoyl-CoA:NAD+ oxidoreductase, EC 1.1.1.35, 1.1.1.211
   NAD + (S)-3-Hydroxydodecanoyl-CoA <=> NADH + H+ + 3-Oxododecanoyl-CoA  (cytosol)

9. Decanoyl-CoA:acetyl-CoA C-acyltransferase, EC 2.3.1.16
   CoA + 3-Oxododecanoyl-CoA => Acetyl-CoA + Decanoyl-CoA  (cytosol)

10. (S)-Hydroxydecanoyl-CoA:NAD+ oxidoreductase, EC 1.1.1.35, 1.1.1.211
   NADH + H+ + 3-Oxodecanoyl-CoA => NAD + (S)-Hydroxydecanoyl-CoA  (cytosol)

11. (S)-Hydroxydecanoyl-CoA hydro-lyase, EC 4.2.1.17, 4.2.1.74
   (S)-Hydroxydecanoyl-CoA <=> H2O + (2E)-Decenoyl-CoA  (cytosol)

12. (S)-Hydroxyoctanoyl-CoA:NAD+ oxidoreductase, EC 1.1.1.35, 1.1.1.211
   NADH + H+ + 3-Oxooctanoyl-CoA => NAD + (S)-Hydroxyoctanoyl-CoA  (cytosol)

13. (S)-Hydroxyoctanoyl-CoA hydro-lyase, EC 4.2.1.17, 4.2.1.74
   (S)-Hydroxyoctanoyl-CoA <=> H2O + (2E)-Octenoyl-CoA  (cytosol)

14. Hexanoyl-CoA:acetyl-CoA C-acyltransferase, EC 2.3.1.16
   CoA + 3-Oxooctanoyl-CoA => Acetyl-CoA + Hexanoyl-CoA  (cytosol)

15. (S)-Hydroxyhexanoyl-CoA:NAD+ oxidoreductase, EC 1.1.1.35, 1.1.1.211
   NADH + H+ + 3-Oxohexanoyl-CoA => NAD + (S)-Hydroxyhexanoyl-CoA  (cytosol)

16. (S)-Hydroxyhexanoyl-CoA hydro-lyase, EC 4.2.1.17, 4.2.1.74
   (S)-Hydroxyhexanoyl-CoA <=> H2O + (2E)-Hexenoyl-CoA  (cytosol)

17. (3R)-3-Hydroxyacyl-CoA:NADP+ oxidoreductase, EC 1.1.1.36
   NADPH + H+ + 3-Oxoacyl-CoA => NADP + (R)-3-Hydroxyacyl-CoA  (cytosol)

18. (S)-3-Hydroxytetradecanoyl-CoA:NAD+ oxidoreductase, EC 1.1.1.35, 1.1.1.211
   NAD + (S)-3-Hydroxytetradecanoyl-CoA <=> NADH + H+ + 3-Oxotetradecanoyl-CoA  (cytosol)

19. Lauroyl-CoA:acetyl-CoA C-acyltransferase, EC 2.3.1.16
   CoA + 3-Oxotetradecanoyl-CoA => Acetyl-CoA + Lauroyl-CoA  (cytosol)

Subsystem: Fatty acid elongation